# beta-Lactam resistance - Rhodopseudomonas boonkerdii
KEGG pathway rbk01501
Organism: Rhodopseudomonas boonkerdii (Prokaryotes > Bacteria > Alphaproteobacteria > Rhodopseudomonas)
Derived from the reference map by orthology, which does not show that the pathway is active here.
Class: Human Diseases > Drug resistance: antimicrobial

Interactions and regulation (reference wiring, genes placed by orthology):
  E0H22_22045 [ampC] inhibits beta-Lactam antibiotics.
  beta-Lactam antibiotics inhibits E0H22_10470 [mrcA]/E0H22_15095 [mrcA]/E0H22_22530 [mrcA], E0H22_08665 [ftsI] and the complex of E0H22_07605 [acrB] group (E0H22_07605 [acrB], E0H22_15795 [acrB], E0H22_21015 [acrB], E0H22_25195 [acrB]) + E0H22_25200 [acrA] group (E0H22_25200 [acrA], E0H22_07600 [acrA], E0H22_15800 [acrA], E0H22_21020 [acrA]) + E0H22_09725 [tolC] group (E0H22_09725 [tolC], E0H22_13740 [tolC], E0H22_14305 [tolC], E0H22_15360 [tolC], E0H22_13690 [oprM]).
  beta-Lactam antibiotics indirectly activates E0H22_21950 [ampG]/E0H22_22965 [ampG].
  E0H22_21950 [ampG]/E0H22_22965 [ampG] indirectly activates nagZ.
  bla inhibits beta-Lactam antibiotics.

Genes:
  E0H22_21950: MFS transporter [K08218]
  E0H22_22965: MFS transporter [K08218]
  nagZ (E0H22_14885): beta-N-acetylhexosaminidase [K01207; EC 3.2.1.52]
  E0H22_22045: serine hydrolase [K01467; EC 3.5.2.6]
  bla (E0H22_17840): class A beta-lactamase [K17836; EC 3.5.2.6]
  E0H22_25200: efflux RND transporter periplasmic adaptor subunit [K03585]
  E0H22_07600: efflux RND transporter periplasmic adaptor subunit [K03585]
  E0H22_15800: efflux RND transporter periplasmic adaptor subunit [K03585]
  E0H22_21020: efflux RND transporter periplasmic adaptor subunit [K03585]
  E0H22_07605: efflux RND transporter permease subunit [K18138]
  E0H22_15795: multidrug efflux RND transporter permease subunit [K18138]
  E0H22_21015: multidrug efflux RND transporter permease subunit [K18138]
  E0H22_25195: multidrug efflux RND transporter permease subunit [K18138]
  E0H22_13690: efflux transporter outer membrane subunit [K18139]
  E0H22_09725: transporter [K12340]
  E0H22_13740: channel protein TolC [K12340]
  E0H22_14305: transporter [K12340]
  E0H22_15360: transporter [K12340]
  E0H22_10470: PBP1A family penicillin-binding protein [K05366; EC 2.4.99.28, 3.4.16.4]
  E0H22_15095: penicillin-binding protein 1A [K05366; EC 2.4.99.28, 3.4.16.4]
  E0H22_22530: penicillin-binding protein [K05366; EC 2.4.99.28, 3.4.16.4]
  E0H22_08665: penicillin-binding protein 2 [K03587; EC 3.4.16.4]
